Brast08G157100 targets
Brachypodium stacei, PlantRegMap

Method: promoter scan with the factor's binding motif, no further support

Genes with the motif in their promoter (211):
Brast01G028400, Brast01G028600, Brast01G045400, Brast01G053300, Brast01G068200, Brast01G069500, Brast01G089400, Brast01G095700, Brast01G114900, Brast01G120600, Brast01G122900, Brast01G125500, Brast01G132000, Brast01G145200, Brast01G145300, Brast01G183100, Brast01G195300, Brast01G208000, Brast01G236600, Brast01G239100, Brast01G271100, Brast01G277500, Brast01G290200, Brast01G294600, Brast01G295700,
Brast01G302600, Brast01G314700, Brast01G336100, Brast01G357400, Brast01G374300, Brast01G374800, Brast01G377000, Brast01G384500, Brast01G385900, Brast01G395200, Brast02G012600, Brast02G028300, Brast02G040200, Brast02G044100, Brast02G047500, Brast02G054000, Brast02G058400, Brast02G062900, Brast02G148200, Brast02G176300, Brast02G188100, Brast02G194600, Brast02G200800, Brast02G208000, Brast02G220000,
Brast02G231400, Brast02G254400, Brast02G257300, Brast02G259800, Brast02G290800, Brast02G293900, Brast02G315000, Brast02G335500, Brast02G351700, Brast02G371500, Brast02G381800, Brast03G016800, Brast03G022700, Brast03G035500, Brast03G051100, Brast03G063100, Brast03G067500, Brast03G072100, Brast03G080300, Brast03G083400, Brast03G086800, Brast03G089000, Brast03G090300, Brast03G107000, Brast03G117300,
Brast03G132800, Brast03G159200, Brast03G161000, Brast03G185100, Brast03G196400, Brast03G198700, Brast03G223300, Brast03G250800, Brast03G253700, Brast03G296700, Brast03G304500, Brast04G007200, Brast04G007300, Brast04G022000, Brast04G023500, Brast04G028400, Brast04G040500, Brast04G064400, Brast04G071100, Brast04G089400, Brast04G144000, Brast04G144100, Brast04G145600, Brast04G150000, Brast04G208100,
Brast04G210800, Brast04G214000, Brast04G225800, Brast04G231200, Brast04G234500, Brast04G256300, Brast04G275100, Brast04G279100, Brast04G297300, Brast04G312100, Brast04G312300, Brast04G315700, Brast04G329300, Brast04G332700, Brast05G032400, Brast05G038800, Brast05G055400, Brast05G071600, Brast05G086600, Brast05G090600, Brast05G103100, Brast05G104900, Brast05G106400, Brast05G116800, Brast05G131400,
Brast05G150700, Brast05G170600, Brast05G201500, Brast05G223100, Brast05G239000, Brast05G261600, Brast05G263200, Brast05G277100, Brast05G280100, Brast05G281200, Brast05G283200, Brast06G028600, Brast06G088600, Brast06G102700, Brast06G117300, Brast06G172000, Brast06G184100, Brast06G186600, Brast06G197700, Brast07G005200, Brast07G005300, Brast07G011200, Brast07G017800, Brast07G017900, Brast07G022900,
Brast07G039300, Brast07G042000, Brast07G077700, Brast07G088800, Brast07G093500, Brast07G101200, Brast07G128300, Brast07G129300, Brast07G130500, Brast07G156000, Brast07G167600, Brast07G173700, Brast07G191400, Brast07G215000, Brast08G018500, Brast08G023000, Brast08G071300, Brast08G079500, Brast08G144200, Brast08G162800, Brast08G171900, Brast08G182600, Brast08G198100, Brast08G207000, Brast08G219100,
Brast08G227000, Brast08G237000, Brast08G237100, Brast08G244000, Brast08G249800, Brast09G019500, Brast09G043700, Brast09G100100, Brast09G119200, Brast09G121800, Brast09G151600, Brast09G159400, Brast09G162900, Brast09G223400, Brast09G271100, Brast10G002100, Brast10G006200, Brast10G006300, Brast10G013100, Brast10G022000, Brast10G023200, Brast10G023700, Brast10G026800, Brast10G041000, Brast10G068400,
Brast10G070000, Brast10G112700, Brast10G116500, Brast10G127500, Brast10G127900, Brast10G152000, Brast10G159200, Brast10G163500, Brast10G167600, Brast10G174700, Brast10G178900
